A KEGG organism pathway
Organism: Candidatus Vesicomyidisocius calyptogenae (Prokaryotes > Bacteria > other Gammaproteobacteria > Vesicomyidisocius)
Projected from a reference pathway through KEGG orthologs, so not all of it need apply to this organism.

[Reactions]
* L-Tyrosine <=> 3-(4-Hydroxyphenyl)pyruvate. L-Tyrosine + 2-Oxoglutarate <=> 3-(4-Hydroxyphenyl)pyruvate + L-Glutamate (R00734, EC 2.6.1.1, 2.6.1.9). Catalysed by aspartate aminotransferase: aspB (COSY_0396); histidinol-phosphate aminotransferase: hisC (COSY_0853).

Name of this pathway: Tyrosine metabolism - Candidatus Vesicomyidisocius calyptogenae
KEGG pathway vok00350
Class: Metabolism > Amino acid metabolism
